IMP biosynthesis via salvage pathway in Corynebacterium camporealensis

Class: Purine metabolism. Proteins placed by automatic annotation (unreviewed entries).

Sub-pathway: IMP from hypoxanthine
Step 1 of 1: hypoxanthine phosphoribosyltransferase (EC 2.4.2.8). Genes: hpt (UL81_10070, A0A0F6QZP5)
  GMP + diphosphate = guanine + 5-phospho-alpha-D-ribose 1-diphosphate [RHEA:25424]
  IMP + diphosphate = hypoxanthine + 5-phospho-alpha-D-ribose 1-diphosphate [RHEA:17973]
